phaeogem Hapterophycus canaliculatus MALE: protein S-nitrosylation and denitrosylation
Organism: Hapterophycus canaliculatus
3 reactions and 7 genes.

- a [protein] 3-nitrosothio-L-alanine + glutathione <=> a [protein]-L-cysteine + S-nitrosoglutathione in the cytosol. RXN-17887, no gene assigned.
- S-nitrosoglutathione + NADH + H+ => S-(hydroxysulfenamide)glutathione + NAD+ in the cytosol. RXN-17884, encoded by (H_canaliculatus_M_contigs6870_1_1 and H_canaliculatus_M_contigs27233_1_1) or (H_canaliculatus_M_contigs16118_1_1) or (H_canaliculatus_M_contigs6870_1_1 and H_canaliculatus_M_contigs65872_1_1 and H_canaliculatus_M_contigs27233_1_1) or (H_canaliculatus_M_contigs16118_1_1 and H_canaliculatus_M_contigs5152_1_1 and H_canaliculatus_M_contigs8631_1_1) or (H_canaliculatus_M_contigs8631_1_1) or (H_canaliculatus_M_contigs65872_1_1) or (H_canaliculatus_M_contigs66230_1_1) or (H_canaliculatus_M_contigs5152_1_1 and H_canaliculatus_M_contigs8631_1_1) or (H_canaliculatus_M_contigs27233_1_1) or (H_canaliculatus_M_contigs6870_1_1).
- S-(hydroxysulfenamide)glutathione + glutathione => glutathione disulfide + hydroxylamine in the cytosol. RXN-17886, no gene assigned.

Genes: H_canaliculatus_M_contigs6870_1_1, H_canaliculatus_M_contigs27233_1_1, H_canaliculatus_M_contigs16118_1_1, H_canaliculatus_M_contigs65872_1_1, H_canaliculatus_M_contigs5152_1_1, H_canaliculatus_M_contigs8631_1_1, H_canaliculatus_M_contigs66230_1_1